Organism: Brassica oleracea
Source: PlantRegMap (part 1 of 2)

Genes with the motif in their promoter (2847):
LOC106292167, LOC106292180, LOC106292181, LOC106292196, LOC106292202, LOC106292235, LOC106292249, LOC106292254, LOC106292258, LOC106292306, LOC106292319, LOC106292339, LOC106292347, LOC106292374, LOC106292376, LOC106292389, LOC106292404, LOC106292433, LOC106292443, LOC106292450, LOC106292460, LOC106292462, LOC106292468, LOC106292534, LOC106292596,
LOC106292598, LOC106292722, LOC106292744, LOC106292756, LOC106292768, LOC106292774, LOC106292782, LOC106292791, LOC106292807, LOC106292832, LOC106292835, LOC106292847, LOC106292856, LOC106292878, LOC106292885, LOC106292898, LOC106292899, LOC106292921, LOC106292924, LOC106292932, LOC106292968, LOC106292990, LOC106293003, LOC106293031, LOC106293043,
LOC106293057, LOC106293076, LOC106293091, LOC106293102, LOC106293104, LOC106293105, LOC106293122, LOC106293128, LOC106293186, LOC106293208, LOC106293211, LOC106293218, LOC106293249, LOC106293256, LOC106293274, LOC106293296, LOC106293312, LOC106293384, LOC106293396, LOC106293399, LOC106293409, LOC106293414, LOC106293439, LOC106293451, LOC106293470,
LOC106293478, LOC106293481, LOC106293495, LOC106293507, LOC106293522, LOC106293549, LOC106293550, LOC106293563, LOC106293587, LOC106293612, LOC106293624, LOC106293646, LOC106293659, LOC106293678, LOC106293686, LOC106293704, LOC106293725, LOC106293753, LOC106293806, LOC106293846, LOC106293860, LOC106293877, LOC106293891, LOC106293902, LOC106293924,
LOC106293934, LOC106293938, LOC106293941, LOC106293946, LOC106293952, LOC106294013, LOC106294062, LOC106294072, LOC106294098, LOC106294104, LOC106294107, LOC106294136, LOC106294283, LOC106294301, LOC106294315, LOC106294326, LOC106294327, LOC106294334, LOC106294342, LOC106294352, LOC106294375, LOC106294401, LOC106294402, LOC106294407, LOC106294408,
LOC106294437, LOC106294460, LOC106294472, LOC106294473, LOC106294507, LOC106294520, LOC106294532, LOC106294543, LOC106294544, LOC106294566, LOC106294577, LOC106294587, LOC106294593, LOC106294609, LOC106294617, LOC106294629, LOC106294635, LOC106294637, LOC106294657, LOC106294662, LOC106294664, LOC106294680, LOC106294698, LOC106294719, LOC106294720,
LOC106294752, LOC106294753, LOC106294755, LOC106294764, LOC106294765, LOC106294784, LOC106294787, LOC106294789, LOC106294791, LOC106294889, LOC106294906, LOC106294919, LOC106294940, LOC106294958, LOC106295003, LOC106295006, LOC106295041, LOC106295072, LOC106295089, LOC106295114, LOC106295120, LOC106295123, LOC106295131, LOC106295160, LOC106295181,
LOC106295184, LOC106295195, LOC106295197, LOC106295224, LOC106295234, LOC106295244, LOC106295246, LOC106295262, LOC106295273, LOC106295282, LOC106295329, LOC106295387, LOC106295391, LOC106295412, LOC106295413, LOC106295417, LOC106295427, LOC106295433, LOC106295464, LOC106295478, LOC106295510, LOC106295513, LOC106295553, LOC106295569, LOC106295622,
LOC106295624, LOC106295668, LOC106295718, LOC106295725, LOC106295729, LOC106295760, LOC106295773, LOC106295791, LOC106295802, LOC106295812, LOC106295813, LOC106295835, LOC106295857, LOC106295875, LOC106295880, LOC106295884, LOC106295905, LOC106295912, LOC106295955, LOC106295971, LOC106295987, LOC106295991, LOC106296015, LOC106296038, LOC106296044,
LOC106296058, LOC106296064, LOC106296069, LOC106296071, LOC106296162, LOC106296202, LOC106296219, LOC106296221, LOC106296229, LOC106296232, LOC106296233, LOC106296252, LOC106296255, LOC106296286, LOC106296303, LOC106296318, LOC106296324, LOC106296333, LOC106296368, LOC106296371, LOC106296427, LOC106296435, LOC106296463, LOC106296489, LOC106296491,
LOC106296508, LOC106296519, LOC106296534, LOC106296540, LOC106296548, LOC106296552, LOC106296556, LOC106296559, LOC106296562, LOC106296566, LOC106296577, LOC106296587, LOC106296601, LOC106296606, LOC106296631, LOC106296634, LOC106296635, LOC106296671, LOC106296682, LOC106296706, LOC106296708, LOC106296714, LOC106296723, LOC106296736, LOC106296778,
LOC106296788, LOC106296794, LOC106296814, LOC106296826, LOC106296830, LOC106296831, LOC106296843, LOC106296851, LOC106296855, LOC106296856, LOC106296863, LOC106296875, LOC106296881, LOC106296901, LOC106296931, LOC106296991, LOC106297002, LOC106297010, LOC106297014, LOC106297036, LOC106297044, LOC106297083, LOC106297099, LOC106297114, LOC106297130,
LOC106297132, LOC106297152, LOC106297161, LOC106297164, LOC106297197, LOC106297218, LOC106297219, LOC106297243, LOC106297320, LOC106297331, LOC106297349, LOC106297352, LOC106297372, LOC106297381, LOC106297407, LOC106297414, LOC106297465, LOC106297474, LOC106297489, LOC106297514, LOC106297545, LOC106297608, LOC106297654, LOC106297683, LOC106297686,
LOC106297696, LOC106297699, LOC106297702, LOC106297721, LOC106297738, LOC106297749, LOC106297768, LOC106297786, LOC106297827, LOC106297854, LOC106297864, LOC106297867, LOC106297903, LOC106297908, LOC106297918, LOC106297919, LOC106297957, LOC106297987, LOC106297997, LOC106298035, LOC106298045, LOC106298056, LOC106298080, LOC106298115, LOC106298151,
LOC106298178, LOC106298204, LOC106298241, LOC106298249, LOC106298274, LOC106298298, LOC106298315, LOC106298352, LOC106298400, LOC106298401, LOC106298407, LOC106298459, LOC106298469, LOC106298471, LOC106298477, LOC106298482, LOC106298505, LOC106298521, LOC106298566, LOC106298591, LOC106298660, LOC106298690, LOC106298730, LOC106298761, LOC106298765,
LOC106298773, LOC106298796, LOC106298807, LOC106298831, LOC106298842, LOC106298843, LOC106298848, LOC106298849, LOC106298879, LOC106298917, LOC106298959, LOC106298996, LOC106299055, LOC106299089, LOC106299105, LOC106299163, LOC106299166, LOC106299175, LOC106299177, LOC106299269, LOC106299318, LOC106299329, LOC106299363, LOC106299400, LOC106299440,
LOC106299452, LOC106299467, LOC106299479, LOC106299506, LOC106299564, LOC106299589, LOC106299591, LOC106299594, LOC106299674, LOC106299682, LOC106299685, LOC106299694, LOC106299696, LOC106299702, LOC106299709, LOC106299739, LOC106299741, LOC106299770, LOC106299784, LOC106299853, LOC106299881, LOC106299887, LOC106299916, LOC106299917, LOC106300023,
LOC106300036, LOC106300046, LOC106300063, LOC106300089, LOC106300106, LOC106300117, LOC106300121, LOC106300180, LOC106300185, LOC106300223, LOC106300239, LOC106300241, LOC106300282, LOC106300319, LOC106300342, LOC106300365, LOC106300367, LOC106300384, LOC106300387, LOC106300454, LOC106300457, LOC106300460, LOC106300462, LOC106300497, LOC106300506,
LOC106300507, LOC106300523, LOC106300526, LOC106300531, LOC106300548, LOC106300576, LOC106300580, LOC106300593, LOC106300609, LOC106300617, LOC106300620, LOC106300625, LOC106300638, LOC106300677, LOC106300727, LOC106300739, LOC106300740, LOC106300766, LOC106300842, LOC106300876, LOC106300882, LOC106300904, LOC106300908, LOC106300912, LOC106300929,
LOC106300930, LOC106300947, LOC106300953, LOC106300956, LOC106300990, LOC106301046, LOC106301050, LOC106301063, LOC106301099, LOC106301109, LOC106301131, LOC106301148, LOC106301161, LOC106301164, LOC106301197, LOC106301216, LOC106301220, LOC106301231, LOC106301236, LOC106301241, LOC106301245, LOC106301251, LOC106301281, LOC106301334, LOC106301354,
LOC106301389, LOC106301441, LOC106301467, LOC106301484, LOC106301514, LOC106301539, LOC106301550, LOC106301564, LOC106301575, LOC106301587, LOC106301588, LOC106301591, LOC106301595, LOC106301613, LOC106301619, LOC106301623, LOC106301624, LOC106301634, LOC106301656, LOC106301708, LOC106301711, LOC106301776, LOC106301787, LOC106301849, LOC106301863,
LOC106301873, LOC106301891, LOC106301897, LOC106301961, LOC106301985, LOC106302011, LOC106302027, LOC106302044, LOC106302053, LOC106302063, LOC106302076, LOC106302083, LOC106302084, LOC106302107, LOC106302170, LOC106302224, LOC106302227, LOC106302270, LOC106302278, LOC106302295, LOC106302327, LOC106302367, LOC106302368, LOC106302370, LOC106302397,
LOC106302432, LOC106302443, LOC106302453, LOC106302460, LOC106302494, LOC106302509, LOC106302525, LOC106302538, LOC106302539, LOC106302554, LOC106302561, LOC106302568, LOC106302590, LOC106302610, LOC106302627, LOC106302646, LOC106302661, LOC106302668, LOC106302678, LOC106302679, LOC106302688, LOC106302707, LOC106302720, LOC106302748, LOC106302765,
LOC106302775, LOC106302819, LOC106302855, LOC106302864, LOC106302869, LOC106302872, LOC106302873, LOC106302901, LOC106302924, LOC106302926, LOC106302927, LOC106302931, LOC106302932, LOC106302941, LOC106302945, LOC106302946, LOC106302968, LOC106302971, LOC106302979, LOC106302990, LOC106302991, LOC106302997, LOC106303007, LOC106303041, LOC106303059,
LOC106303095, LOC106303133, LOC106303137, LOC106303145, LOC106303148, LOC106303161, LOC106303210, LOC106303231, LOC106303258, LOC106303261, LOC106303268, LOC106303284, LOC106303288, LOC106303308, LOC106303323, LOC106303325, LOC106303362, LOC106303370, LOC106303376, LOC106303398, LOC106303403, LOC106303409, LOC106303457, LOC106303458, LOC106303463,
LOC106303465, LOC106303467, LOC106303478, LOC106303480, LOC106303486, LOC106303492, LOC106303534, LOC106303556, LOC106303574, LOC106303599, LOC106303601, LOC106303609, LOC106303677, LOC106303679, LOC106303680, LOC106303696, LOC106303705, LOC106303725, LOC106303728, LOC106303739, LOC106303754, LOC106303772, LOC106303776, LOC106303783, LOC106303809,
LOC106303862, LOC106303866, LOC106303872, LOC106303898, LOC106303912, LOC106303915, LOC106303921, LOC106303932, LOC106303954, LOC106303976, LOC106304032, LOC106304033, LOC106304034, LOC106304035, LOC106304079, LOC106304182, LOC106304186, LOC106304188, LOC106304189, LOC106304190, LOC106304255, LOC106304264, LOC106304266, LOC106304301, LOC106304309,
LOC106304345, LOC106304366, LOC106304373, LOC106304435, LOC106304517, LOC106304526, LOC106304532, LOC106304562, LOC106304581, LOC106304682, LOC106304692, LOC106304708, LOC106304722, LOC106304739, LOC106304766, LOC106304814, LOC106304861, LOC106304873, LOC106304891, LOC106304909, LOC106304915, LOC106304943, LOC106304957, LOC106304961, LOC106304970,
LOC106305006, LOC106305011, LOC106305029, LOC106305081, LOC106305100, LOC106305119, LOC106305126, LOC106305149, LOC106305171, LOC106305212, LOC106305237, LOC106305313, LOC106305323, LOC106305363, LOC106305365, LOC106305400, LOC106305413, LOC106305486, LOC106305540, LOC106305626, LOC106305669, LOC106305670, LOC106305685, LOC106305695, LOC106305700,
LOC106305714, LOC106305717, LOC106305723, LOC106305724, LOC106305740, LOC106305745, LOC106305755, LOC106305796, LOC106305806, LOC106305860, LOC106305883, LOC106305898, LOC106305912, LOC106305915, LOC106305930, LOC106305957, LOC106305958, LOC106305963, LOC106305972, LOC106305975, LOC106305979, LOC106306008, LOC106306026, LOC106306047, LOC106306050,
LOC106306064, LOC106306065, LOC106306084, LOC106306094, LOC106306101, LOC106306113, LOC106306149, LOC106306153, LOC106306198, LOC106306213, LOC106306216, LOC106306249, LOC106306321, LOC106306322, LOC106306334, LOC106306386, LOC106306427, LOC106306438, LOC106306449, LOC106306453, LOC106306484, LOC106306523, LOC106306541, LOC106306555, LOC106306571,
LOC106306584, LOC106306585, LOC106306588, LOC106306602, LOC106306605, LOC106306629, LOC106306693, LOC106306697, LOC106306702, LOC106306705, LOC106306720, LOC106306730, LOC106306789, LOC106306794, LOC106306808, LOC106306820, LOC106306827, LOC106306854, LOC106306870, LOC106306876, LOC106306888, LOC106306900, LOC106306913, LOC106306951, LOC106306953,
LOC106306970, LOC106306975, LOC106306993, LOC106307011, LOC106307016, LOC106307039, LOC106307042, LOC106307056, LOC106307063, LOC106307078, LOC106307118, LOC106307123, LOC106307127, LOC106307129, LOC106307166, LOC106307173, LOC106307177, LOC106307222, LOC106307224, LOC106307238, LOC106307256, LOC106307277, LOC106307303, LOC106307306, LOC106307380,
LOC106307388, LOC106307433, LOC106307440, LOC106307454, LOC106307463, LOC106307468, LOC106307491, LOC106307503, LOC106307505, LOC106307554, LOC106307571, LOC106307579, LOC106307588, LOC106307651, LOC106307653, LOC106307665, LOC106307681, LOC106307714, LOC106307721, LOC106307731, LOC106307751, LOC106307756, LOC106307790, LOC106307830, LOC106307871,
LOC106307879, LOC106307884, LOC106307901, LOC106307903, LOC106307910, LOC106307913, LOC106307925, LOC106307928, LOC106307945, LOC106307948, LOC106307954, LOC106307987, LOC106308025, LOC106308060, LOC106308062, LOC106308067, LOC106308079, LOC106308091, LOC106308121, LOC106308123, LOC106308124, LOC106308170, LOC106308173, LOC106308209, LOC106308265,
LOC106308279, LOC106308304, LOC106308313, LOC106308322, LOC106308346, LOC106308348, LOC106308349, LOC106308360, LOC106308365, LOC106308402, LOC106308406, LOC106308410, LOC106308417, LOC106308420, LOC106308423, LOC106308427, LOC106308446, LOC106308459, LOC106308527, LOC106308554, LOC106308579, LOC106308600, LOC106308619, LOC106308635, LOC106308637,
LOC106308645, LOC106308674, LOC106308689, LOC106308694, LOC106308701, LOC106308708, LOC106308722, LOC106308733, LOC106308737, LOC106308739, LOC106308753, LOC106308759, LOC106308811, LOC106308820, LOC106308822, LOC106308824, LOC106308865, LOC106308875, LOC106308895, LOC106308904, LOC106308911, LOC106308933, LOC106308988, LOC106309055, LOC106309084,
LOC106309088, LOC106309103, LOC106309116, LOC106309142, LOC106309150, LOC106309154, LOC106309170, LOC106309178, LOC106309190, LOC106309195, LOC106309211, LOC106309221, LOC106309239, LOC106309255, LOC106309260, LOC106309271, LOC106309284, LOC106309311, LOC106309370, LOC106309386, LOC106309406, LOC106309425, LOC106309430, LOC106309466, LOC106309477,
LOC106309481, LOC106309534, LOC106309540, LOC106309570, LOC106309584, LOC106309627, LOC106309639, LOC106309669, LOC106309671, LOC106309674, LOC106309696, LOC106309713, LOC106309735, LOC106309753, LOC106309787, LOC106309792, LOC106309802, LOC106309816, LOC106309825, LOC106309848, LOC106309849, LOC106309899, LOC106309911, LOC106309972, LOC106309988,
LOC106310016, LOC106310044, LOC106310047, LOC106310066, LOC106310071, LOC106310091, LOC106310126, LOC106310148, LOC106310152, LOC106310156, LOC106310185, LOC106310208, LOC106310209, LOC106310218, LOC106310224, LOC106310230, LOC106310269, LOC106310309, LOC106310318, LOC106310342, LOC106310384, LOC106310399, LOC106310400, LOC106310409, LOC106310439,
LOC106310469, LOC106310507, LOC106310550, LOC106310558, LOC106310575, LOC106310588, LOC106310592, LOC106310614, LOC106310622, LOC106310688, LOC106310692, LOC106310709, LOC106310742, LOC106310767, LOC106310790, LOC106310805, LOC106310827, LOC106310869, LOC106310875, LOC106310925, LOC106310994, LOC106311006, LOC106311017, LOC106311049, LOC106311076,
LOC106311090, LOC106311162, LOC106311163, LOC106311188, LOC106311201, LOC106311205, LOC106311234, LOC106311246, LOC106311267, LOC106311324, LOC106311337, LOC106311378, LOC106311398, LOC106311411, LOC106311423, LOC106311445, LOC106311481, LOC106311487, LOC106311510, LOC106311520, LOC106311522, LOC106311558, LOC106311559, LOC106311561, LOC106311565,
LOC106311581, LOC106311587, LOC106311629, LOC106311723, LOC106311741, LOC106311845, LOC106311848, LOC106311854, LOC106311913, LOC106311926, LOC106311936, LOC106311946, LOC106311974, LOC106311981, LOC106311994, LOC106312006, LOC106312030, LOC106312037, LOC106312052, LOC106312079, LOC106312095, LOC106312105, LOC106312109, LOC106312116, LOC106312118,
LOC106312130, LOC106312145, LOC106312191, LOC106312192, LOC106312200, LOC106312201, LOC106312203, LOC106312210, LOC106312220, LOC106312221, LOC106312227, LOC106312236, LOC106312251, LOC106312260, LOC106312263, LOC106312284, LOC106312286, LOC106312300, LOC106312301, LOC106312329, LOC106312354, LOC106312357, LOC106312375, LOC106312404, LOC106312413,
LOC106312417, LOC106312423, LOC106312436, LOC106312453, LOC106312465, LOC106312534, LOC106312543, LOC106312555, LOC106312557, LOC106312579, LOC106312655, LOC106312669, LOC106312697, LOC106312702, LOC106312722, LOC106312727, LOC106312745, LOC106312746, LOC106312797, LOC106312802, LOC106312809, LOC106312835, LOC106312848, LOC106312858, LOC106312864,
LOC106312927, LOC106312948, LOC106312959, LOC106313000, LOC106313008, LOC106313009, LOC106313023, LOC106313033, LOC106313043, LOC106313083, LOC106313108, LOC106313141, LOC106313218, LOC106313230, LOC106313238, LOC106313297, LOC106313310, LOC106313335, LOC106313381, LOC106313415, LOC106313417, LOC106313426, LOC106313429, LOC106313456, LOC106313512,
LOC106313517, LOC106313597, LOC106313601, LOC106313613, LOC106313634, LOC106313662, LOC106313664, LOC106313665, LOC106313680, LOC106313691, LOC106313710, LOC106313742, LOC106313745, LOC106313746, LOC106313756, LOC106313777, LOC106313798, LOC106313799, LOC106313805, LOC106313887, LOC106313917, LOC106313960, LOC106313971, LOC106313975, LOC106313981,
LOC106314012, LOC106314015, LOC106314043, LOC106314075, LOC106314091, LOC106314108, LOC106314111, LOC106314155, LOC106314165, LOC106314208, LOC106314229, LOC106314257, LOC106314283, LOC106314315, LOC106314358, LOC106314367, LOC106314375, LOC106314426, LOC106314535, LOC106314543, LOC106314547, LOC106314559, LOC106314572, LOC106314574, LOC106314588,
LOC106314593, LOC106314608, LOC106314625, LOC106314637, LOC106314679, LOC106314711, LOC106314713, LOC106314737, LOC106314764, LOC106314770, LOC106314819, LOC106314868, LOC106314875, LOC106314876, LOC106314911, LOC106314926, LOC106314927, LOC106314967, LOC106315020, LOC106315031, LOC106315092, LOC106315100, LOC106315116, LOC106315128, LOC106315136,
LOC106315172, LOC106315174, LOC106315176, LOC106315199, LOC106315213, LOC106315220, LOC106315229, LOC106315253, LOC106315273, LOC106315284, LOC106315335, LOC106315345, LOC106315352, LOC106315357, LOC106315365, LOC106315373, LOC106315379, LOC106315384, LOC106315394, LOC106315406, LOC106315458, LOC106315473, LOC106315482, LOC106315501, LOC106315507,
LOC106315526, LOC106315542, LOC106315547, LOC106315548, LOC106315570, LOC106315614, LOC106315665, LOC106315681, LOC106315683, LOC106315717, LOC106315727, LOC106315729, LOC106315744, LOC106315756, LOC106315764, LOC106315768, LOC106315769, LOC106315773, LOC106315774, LOC106315799, LOC106315809, LOC106315841, LOC106315869, LOC106315881, LOC106315921,
LOC106315922, LOC106315941, LOC106315945, LOC106315952, LOC106315963, LOC106315982, LOC106315992, LOC106316025, LOC106316057, LOC106316078, LOC106316088, LOC106316092, LOC106316115, LOC106316153, LOC106316161, LOC106316208, LOC106316220, LOC106316229, LOC106316266, LOC106316350, LOC106316398, LOC106316564, LOC106316594, LOC106316616, LOC106316631,
LOC106316644, LOC106316713, LOC106316716, LOC106316727, LOC106316763, LOC106316774, LOC106316786, LOC106316797, LOC106316808, LOC106316876, LOC106316929, LOC106316954, LOC106316956, LOC106316966, LOC106316978, LOC106316983, LOC106317008, LOC106317042, LOC106317063, LOC106317074, LOC106317081, LOC106317085, LOC106317087, LOC106317097, LOC106317126,
LOC106317167, LOC106317183, LOC106317210, LOC106317213, LOC106317218, LOC106317223, LOC106317246, LOC106317253, LOC106317254, LOC106317285, LOC106317288, LOC106317318, LOC106317342, LOC106317343, LOC106317359, LOC106317394, LOC106317408, LOC106317418, LOC106317442, LOC106317510, LOC106317572, LOC106317575, LOC106317596, LOC106317633, LOC106317655,
LOC106317667, LOC106317697, LOC106317700, LOC106317716, LOC106317724, LOC106317735, LOC106317773, LOC106317808, LOC106317828, LOC106317873, LOC106317881, LOC106317889, LOC106317895, LOC106317913, LOC106317925, LOC106317926, LOC106317935, LOC106317987, LOC106317989, LOC106318013, LOC106318016, LOC106318035, LOC106318036, LOC106318045, LOC106318050,
LOC106318054, LOC106318097, LOC106318113, LOC106318144, LOC106318150, LOC106318156, LOC106318170, LOC106318189, LOC106318191, LOC106318215, LOC106318231, LOC106318235, LOC106318239, LOC106318242, LOC106318250, LOC106318289, LOC106318295, LOC106318300, LOC106318302, LOC106318320, LOC106318354, LOC106318363, LOC106318407, LOC106318410, LOC106318418,
LOC106318422, LOC106318423, LOC106318442, LOC106318515, LOC106318516, LOC106318521, LOC106318550, LOC106318558, LOC106318559, LOC106318584, LOC106318592, LOC106318595, LOC106318623, LOC106318629, LOC106318631, LOC106318655, LOC106318676, LOC106318677, LOC106318681, LOC106318690, LOC106318710, LOC106318739, LOC106318746, LOC106318777, LOC106318791

Regulon: LOC106298736 targets
